Target: Lyrm1
Organism: Mus musculus (translated from human by orthology)
Identifier: Q9CQB7
Protein name: LYR motif-containing protein 1

Regulation collected from pathway and interaction resources:
Ar (Androgen receptor) regulates transcription of Lyrm1 [HTRIdb; PMID 20610535]